L-methionine biosynthesis via salvage pathway in Blastopirellula marina

Class: Amino-acid biosynthesis. Proteins placed by automatic annotation (unreviewed entries).

Sub-pathway: L-methionine from S-methyl-5-thio-alpha-D-ribose 1-phosphate
Step 1 of 6: S-methyl-5-thioribose-1-phosphate isomerase (EC 5.3.1.23). Genes: mtnA (C5Y96_16930, A0A2S8F7D4), mtnA (C5Y98_16790, A0A2S8FNX1), mtnA (C5Y83_03260, A0A2S8G6J4), mtnA (C5Y93_19285, A0A2S8GJD6), mtnA (C5Y93_02710, A0A2S8GT33)
  5-(methylsulfanyl)-alpha-D-ribose 1-phosphate = 5-(methylsulfanyl)-D-ribulose 1-phosphate [RHEA:19989]
Step 2 of 6: methylthioribulose 1-phosphate dehydratase (EC 4.2.1.109). Genes: mtnB (C5Y98_24960, A0A2S8F7N4), mtnB (C5Y83_08135, A0A2S8FUN9), mtnB (C5Y96_05600, A0A2S8G4F5), mtnB (C5Y93_10630, A0A2S8GNV0)
  5-(methylsulfanyl)-D-ribulose 1-phosphate = 5-methylsulfanyl-2,3-dioxopentyl phosphate + H2O [RHEA:15549]
Step 3 of 6: acireductone synthase (EC 3.1.3.77). Genes: mtnC (C5Y98_24970, A0A2S8F7Q0), mtnC (C5Y83_08145, A0A2S8FUP1), mtnC (C5Y96_05590, A0A2S8G4E5), mtnC (C5Y93_10620, A0A2S8GNM7)
  5-methylsulfanyl-2,3-dioxopentyl phosphate + H2O = 1,2-dihydroxy-5-(methylsulfanyl)pent-1-en-3-one + phosphate [RHEA:21700]
Step 5 of 6: acireductone dioxygenase (Ni(2+)-requiring) (EC 1.13.11.53); acireductone dioxygenase (Fe(2+)-requiring) (EC 1.13.11.54). Genes: mtnD (C5Y93_10625, A0A2S8GNM8)
  1,2-dihydroxy-5-(methylsulfanyl)pent-1-en-3-one + O2 = 3-(methylsulfanyl)propanoate + CO + formate + 2 H(+) [RHEA:14161]
  1,2-dihydroxy-5-(methylsulfanyl)pent-1-en-3-one + O2 = 4-methylsulfanyl-2-oxobutanoate + formate + 2 H(+) [RHEA:24504]
Step 5 of 6: acireductone dioxygenase (Fe(2+)-requiring) (EC 1.13.11.54); acireductone dioxygenase (Ni(2+)-requiring) (EC 1.13.11.53). Genes: mtnD (C5Y98_24965, A0A2S8F7M2), mtnD (C5Y83_08140, A0A2S8FUP4), mtnD (C5Y96_05595, A0A2S8G4G5)
  1,2-dihydroxy-5-(methylsulfanyl)pent-1-en-3-one + O2 = 4-methylsulfanyl-2-oxobutanoate + formate + 2 H(+) [RHEA:24504]
  1,2-dihydroxy-5-(methylsulfanyl)pent-1-en-3-one + O2 = 3-(methylsulfanyl)propanoate + CO + formate + 2 H(+) [RHEA:14161]
